EMBL GEMs Perlucidibaca aquatica BK296, a genome-scale metabolic model of Perlucidibaca aquatica BK296: subsystems with one or two reactions
The model file names no subsystems; reactions are grouped by the subsystem or pathway that their identifiers have in BiGG, VMH, KEGG or MetaCyc, so a group may be only a fragment of its pathway.

- N-Acetyl-D-glucosamine 6-phosphate <=> N-Acetyl-D-glucosamine 1-phosphate in the cytosol. Phosphoacetylglucosamine mutase (EC 5.4.2.3), no gene assigned.
Subsystem: Aminosugars metabolism

- Crotonoyl-CoA + H+ + NADH => Butanoyl-CoA + NAD+ in the cytosol. Acyl-CoA dehydrogenase (butanoyl-CoA) (EC 1.3.99.2), encoded by WP_068857690.1 or WP_068858180.1 or WP_068860065.1 or WP_094078702.1.
- H+ + Trans-Hex-2-enoyl-CoA + NADH => Hexanoyl-CoA (n-C6:0CoA) + NAD+ in the cytosol. Acyl-CoA dehydrogenase (hexanoyl-CoA) (EC 1.3.1.44), encoded by WP_068858180.1 or WP_068860065.1.
Subsystem: Fatty Acid Degradation

- ATP + Deoxycytidine => ADP + DCMP + H+ in the cytosol. Deoxycytidine kinase (EC 2.7.1.145, 2.7.1.213, 2.7.1.74), no gene assigned.
Subsystem: Nucleotides and nucleic acids

- AMP + Inorganic triphosphate <=> ADP + Diphosphate in the cytosol. Adenylate kinase (Inorganic triphosphate) (EC 2.7.4.3), no gene assigned.
Subsystem: Nucleotide Metabolism

- 5-amino-1-(5-phospho-D-ribosyl)imidazole + 2 H+ => 4-Amino-5-hydroxymethyl-2-methylpyrimidine + Glycolaldehyde + Phosphate in the cytosol. 4 amino 5 hydroxymethyl 2 methylpyrimidine synthetase, no gene assigned.
Subsystem: Thiamine metabolism

- 5-amino-1-(5-phospho-D-ribosyl)imidazole + CO2 <=> 5-amino-1-(5-phospho-D-ribosyl)imidazole-4-carboxylate + H+ in the cytosol. Phosphoribosylaminoimidazole carboxylase (EC 4.1.1.21), encoded by WP_068860892.1 and WP_068860895.1.
Subsystem: IMP Biosynthesis

- NAD+ + Dihydrolipoamide => H+ + NADH + Lipoamide in the cytosol. Pyruvate dehydrogenase (dihydrolipoamide dehydrogenase) reversible (EC 1.8.1.4), encoded by WP_068858531.1 or WP_082968590.1.
- 2-Oxoglutarate + H+ + Lipoamide <=> CO2 + S Succinyldihydrolipoamide in the cytosol. Oxoglutarate dehydrogenase (lipoamide) (EC 1.2.4.2), encoded by WP_068858526.1.
Subsystem: TCA cycle

- Formaldehyde + H2O + NAD+ => Formate + 2 H+ + NADH in the cytosol. Aldehyde dehydrogenase  formaldehyde  NAD (EC 1.2.1.46), encoded by WP_068857459.1.
Subsystem: Redox Metabolism

- Betaine aldehyde + H2O + NADP+ => Glycine betaine + 2 H+ + NADPH in the cytosol. Betaine-aldehyde dehydrogenase (EC 1.2.1.8), no gene assigned.
- H2O + Choline sulfate => Choline + H+ + Sulfate in the cytosol. CHOLINE-SULFATASE-RXN (EC 3.1.6.6), no gene assigned.
Subsystem: Alternate Carbon and Nitrogen source, Amines and Polyamines Metabolism

- CoA + 4 H+ + O-Succinylbenzoyl-CoA <=> Succinyl-CoA + Benzoyl-CoA in the cytosol. Benzoylsuccinyl-CoA thiolase, no gene assigned.
- 4 H+ + Succinyl-CoA + Benzoate <=> Succinate + Benzoyl-CoA in the cytosol. Succinyl:benzoate CoA transferase, no gene assigned.
Subsystem: Aromatic Compound degradation

- Phosphate + Cellobiose <=> D-Glucose 1-phosphate + D-Glucose in the cytosol. Cellobiose phosphorylase (EC 2.4.1.20), encoded by WP_082968692.1.
Subsystem: Cellulose Metabolism

- Choline + NAD+ => Betaine aldehyde + H+ + NADH in the cytosol. Choline dehydrogenase (EC 1.1.1.1), encoded by WP_068857873.1 or WP_068858359.1 or WP_068858365.1.
Subsystem: Other Amino Acid Metabolism

- ATP [cytosol] + H2O [cytosol] + Choline sulfate [periplasm] => ADP [cytosol] + H+ [cytosol] + Phosphate [cytosol] + Choline sulfate [cytosol]. Choline sulfate ABC transporter, no gene assigned.
Subsystem: Transport, ABC system

- ATP + Deoxyadenosine => ADP + DAMP + H+ in the cytosol. Deoxyadenosine kinase (EC 2.7.1.76), no gene assigned.
- ATP + Deoxyguanosine => ADP + DGMP + H+ in the cytosol. Deoxyguanosine kinase (EC 2.7.1.113, 2.7.1.145, 2.7.1.74), no gene assigned.
Subsystem: Purine metabolism

- CTP + H+ + H2O => Ammonium + UTP in the cytosol. DCTP deaminase (EC 3.5.4.13), encoded by WP_068858321.1.
Subsystem: Pyrimidine metabolism

- GTP + 3 H2O => Formate + 2 H+ + Diphosphate + 2 5 Diamino 6 hydroxy 4 5 phosphoribosylamino pyrimidine in the cytosol. GTP cyclohydrolase II, encoded by WP_068857507.1 or WP_068858099.1.
- H+ + H2O + 2 5 Diamino 6 hydroxy 4 5 phosphoribosylamino pyrimidine => 5-Amino-6-(5'-phosphoribosylamino)uracil + Ammonium in the cytosol. Diaminohydroxyphosphoribosylaminopyrimidine deaminase, encoded by WP_082968566.1.
Subsystem: Riboflavin metabolism

- H2O + 2-Methylprop-2-enoyl-CoA => (S)-3-Hydroxyisobutyryl-CoA in the cytosol. 3-hydroxyacyl-CoA dehydratase (3-hydroxyisobutyryl-CoA) (mitochondria) (EC 4.2.1.17), no gene assigned.
Subsystem: Valine, leucine and isoleucine degradation

- ATP + CoA + Hexadecanoate (n-C16:0) => AMP + Palmitoyl-CoA (n-C16:0CoA) + Diphosphate in the cytosol. Fatty acid  CoA ligase  hexadecanoate (EC 6.2.1.3), encoded by WP_068859316.1 or WP_082968597.1.
- ATP + CoA + Octanoate (n-C8:0) => AMP + Octanoyl-CoA (n-C8:0CoA) + Diphosphate in the cytosol. Fatty-acid--CoA ligase (octanoate) (EC 6.2.1.3), no gene assigned.
Subsystem: Fatty acid activation

- CO2 + H+ + Ferredoxin (reduced form 4:2) => Formate + Ferredoxin (oxidized form 4:2) in the cytosol. Formate Dehydrogenase(Ferredoxin dependent), encoded by WP_068858032.1 or WP_068859638.1.
Subsystem: Wood Ljungadhl Pathway

- H+ + NADP+ + 2 Reduced ferredoxin <=> NADPH + 2 Oxidized ferredoxin in the cytosol. Ferredoxin---NADP+ reductase (EC 1.18.1.2), no gene assigned.
Subsystem: Photosynthesis

- FAD + Glycerol 3-phosphate => Dihydroxyacetone phosphate + FADH2 in the cytosol. Glycerol-3-phosphate dehydrogenase (FAD) (EC 1.1.99.5), encoded by WP_068860025.1.
- Acetoacetate + Succinyl-CoA => Acetoacetyl-CoA + Succinate in the cytosol. 3-oxoacid CoA-transferase (Succinyl-CoA: acetoacetate) (EC 2.8.3.5), encoded by WP_068859149.1.
Subsystem: Central Metabolism

- H2O + Tryptophanyl-beta-D-glucuronide => D-Glucuronate + H+ + L-Tryptophan in the cytosol. Beta-glucuronidase (tryptophanyl), no gene assigned.
- L-Tryptophan + UDP-D-glucuronate <=> UDP + Tryptophanyl-beta-D-glucuronide in the cytosol. Glucuronosyltransferase (tryptophanyl), no gene assigned.
Subsystem: Galactose metabolism

- Glyoxylate + H2O + NAD+ => 2 H+ + NADH + Oxalate in the cytosol. Glyoxylate oxidase, encoded by WP_068857459.1.
Subsystem: Glyoxylate and dicarboxylate metabolism

- D-Glyceraldehyde + H2O + NAD+ => (R)-Glycerate + 2 H+ + NADH in the cytosol. D-Glyceraldehyde dehydrogenase (EC 1.2.1.3), encoded by WP_068857459.1.
Subsystem: Glycerolipid metabolism

- 2 Reduced glutathione + Hydrogen peroxide => Oxidized glutathione + 2 H2O in the cytosol. Glutathione peridoxase (EC 1.11.1.9), encoded by WP_068858911.1.
- Reduced glutathione + H2O => Cys-Gly + L-Glutamate in the cytosol. Glutathione hydralase (periplasmic) (EC 3.4.19, 3.4.19.13), no gene assigned.
Subsystem: Glutathione metabolism

- CO2 + H2O <=> H+ + Bicarbonate in the cytosol. HCO3 equilibration reaction (EC 4.2.1.1), encoded by WP_068860261.1 (can also be spontaneous).
Subsystem: Butanoate metabolism

- 2-Hydroxyhepta-2-4-dienedioate <=> 2-Oxohept-3-ene-1,7-dioate in the cytosol. 2-hydroxyhepta-2,4-diene-1,7-dioate isomerase, encoded by WP_068858036.1.
Subsystem: Tyrosine metabolism

- L-Homoserine + NAD+ <=> L-Aspartate 4-semialdehyde + H+ + NADH in the cytosol. HSDx (EC 1.1.1.3), encoded by WP_068860150.1.
Subsystem: Glycine, serine, alanine, and threonine metabolism

- Menaquinol 8 + 2 Pyruvate + Dihydrolipoyl carrier protein LarG <=> 2 D-Lactate + Menaquinone 8 + Lipoyl carrier protein LarG in the cytosol. Lactate dehydrogenase, no gene assigned.
Subsystem: Anaplerotic Pathway

- NAD+ + Dihydrolipoyl carrier protein LarG => H+ + NADH + Lipoyl carrier protein LarG in the cytosol. Dihydrolipoamide dehydrogenase, no gene assigned.
- L-Serine => H+ + Pyruvate + Ammonia in the cytosol. SER AL (EC 4.3.1.19), encoded by WP_068857582.1.
Subsystem: Glycine, serine and threonine metabolism

- GTP + H+ + D-Mannose 1-phosphate => GDP-D-mannose + Diphosphate in the cytosol. Mannose 1 phosphate guanylyltransferase (EC 2.7.7.13), encoded by WP_068857984.1.
Subsystem: Fructose and mannose metabolism

- 2-C-methyl-D-erythritol 2,4-cyclodiphosphate + H+ => 1-hydroxy-2-methyl-2-(E)-butenyl 4-diphosphate + H2O in the cytosol. 2C-methyl-D-erythritol 2,4 cyclodiphosphate dehydratase, encoded by WP_068858246.1.
Subsystem: Polyprenyl Metabolism

- D-Glucose 6-phosphate => 1D-myo-Inositol 1-phosphate in the cytosol. Myo Inositol 1 phosphate synthase (EC 5.5.1.4), no gene assigned.
Subsystem: Inositol phosphate metabolism

- CoA + NAD+ + (S)-Methylmalonate semialdehyde => CO2 + NADH + Propanoyl-CoA in the cytosol. (S)-Methylmalonate semialdehyde:NAD+ oxidoreductase (CoA-propanoylating) (EC 1.2.1.27), encoded by WP_068860067.1.
Subsystem: Propanoate metabolism

- H+ + Ammonia <=> Ammonium in the cytosol. Ammomnium proton dissociation, spontaneous (no gene).
Subsystem: Other

- ATP + H2O => ADP + H+ + Phosphate in the cytosol. Nucleoside-triphosphatase (ATP) (EC 3.6.4.9), encoded by WP_068857439.1 or WP_068857451.1 or WP_068857544.1.
- ATP + H2O => ADP + H+ + Phosphate in the cytosol. ATP maintenance requirement (EC 3.6.1.15, 3.6.1.3, 3.6.1.5), spontaneous (no gene).
Subsystem: Biomass and maintenance functions

- 2 H+ [cytosol] + Nitrate [cytosol] + Menaquinol 7 [cytosol] => H2O [cytosol] + Nitrite [cytosol] + 2 H+ [extracellular space] + Menaquinone 7 [cytosol]. Nitrate reductase, encoded by WP_068859638.1 and WP_068860488.1.
Subsystem: Membrane bioenergetics

- Nitrate + Reduced thioredoxin => H2O + Nitrite + Oxidized thioredoxin in the cytosol. NTRARz, encoded by WP_068858300.1.
Subsystem: Nitrite metabolism

- N2-Acetyl-L-ornithine + L-Glutamate <=> N-Acetyl-L-glutamate + Ornithine in the cytosol. Ornithine transacetylase (EC 2.3.1.35), encoded by WP_068858207.1.
- L-Homoserine + O-Phospho-L-serine => O-Phospho-L-homoserine + L-Serine in the cytosol. Phosphoserine:homoserine phosphotransferase, encoded by WP_068858039.1.
Subsystem: Amino Acid Metabolism

- H+ + Pyruvate + Lipoamide => CO2 + S-Acetyldihydrolipoamide in the cytosol. Pyruvate dehydrogenase (lipoamide) (EC 1.2.4.1), encoded by WP_068858161.1.
- CoA + S-Acetyldihydrolipoamide <=> Acetyl-CoA + Dihydrolipoamide in the cytosol. Pyruvate dehydrogenase (dihydrolipoamide) reversible (EC 2.3.1.12), encoded by WP_082968638.1.
Subsystem: Gluconeogenesis

- ATP + Diphosphate => ADP + Inorganic triphosphate in the cytosol. Polyphosphate kinase, encoded by WP_068858111.1 or WP_068858688.1.
- ATP + Phosphate => ADP + Diphosphate in the cytosol. Polyphosphate kinase, encoded by WP_068858688.1.
Subsystem: Respiration

- O2 + Pyridoxine => Hydrogen peroxide + Pyridoxal in the cytosol. Pyridoxine oxidase (EC 1.4.3.5), encoded by WP_068860320.1.
Subsystem: Vitamin B6 metabolism

- 2 Hydrogen peroxide + Pyridoxamine => 2 H2O + Ammonium + 0.5 O2 + Pyridoxal in the cytosol. Pyridoxal oxidase (EC 1.4.3.5), encoded by WP_068860320.1.
Subsystem: Pyridoxine Metabolism

- ATP + H+ + Sulfate => Adenosine 5'-phosphosulfate + Diphosphate in the cytosol. Sulfate adenylyltransferase (EC 2.7.7.4), encoded by WP_068859818.1 and WP_068859820.1.
Subsystem: Nucleotides

- Pyruvate + L-Serine <=> L-Alanine + Hydroxypyruvate in the cytosol. Serine-pyruvate aminotransferase (EC 2.6.1.51), no gene assigned.
Subsystem: Alanine, aspartate and glutamate metabolism

- H+ + NADPH + Succinyl-CoA <=> CoA + NADP+ + Succinic semialdehyde in the cytosol. Succinyl-coA reductase (NADPH) (EC 1.2.1.76), encoded by WP_068860109.1.
Subsystem: Oxidoreduction of electron transfer metabolites

- Hydrogen peroxide + Reduced thioredoxin => 2 H2O + Oxidized thioredoxin in the cytosol. Hydrogen peroxide reductase (thioredoxin) (EC 1.11.1.16), encoded by WP_068857570.1 and WP_068859090.1.
Subsystem: Cofactor and Prosthetic Group Metabolism